Organism: Castellaniella defragrans 65Phen. Proteins placed by automatic annotation (unreviewed entries).

Sub-pathway: L-seryl-tRNA(Sec) from L-serine and tRNA(Sec)
Step 1 of 1: serine--tRNA ligase (EC 6.1.1.11). Genes: serS (BN940_06961, W8X8Y0)
  tRNA(Ser) + L-serine + ATP = L-seryl-tRNA(Ser) + AMP + diphosphate + H(+) [RHEA:12292]
  tRNA(Sec) + L-serine + ATP = L-seryl-tRNA(Sec) + AMP + diphosphate + H(+) [RHEA:42580]

Pathway: selenocysteinyl-tRNA(Sec) biosynthesis (aminoacyl-trna biosynthesis) in Castellaniella defragrans 65Phen.
